One subsystem of EMBL GEMs Aerococcus suis DSM 21500, a genome-scale metabolic model of Aerococcus suis DSM 21500: 3 reactions and 2 genes.
The model file names no subsystems; reactions are grouped by the subsystem or pathway that their identifiers have in BiGG, VMH, KEGG or MetaCyc, so a group may be only a fragment of its pathway.

1. Pyruvate carboxylase, EC 6.4.1.1
   ATP + Bicarbonate + Pyruvate -> ADP + H+ + Oxaloacetate + Phosphate  (cytosol)
   Genes: WP_084097958.1

2. Pyruvate dehydrogenase (dihydrolipoamide dehydrogenase) reversible, EC 1.8.1.4
   Nicotinamide adenine dinucleotide + Dihydrolipoamide -> H+ + Nicotinamide adenine dinucleotide - reduced + Lipoamide  (cytosol)
   Genes: WP_084097827.1

3. Oxoglutarate dehydrogenase (lipoamide), EC 1.2.4.2
   2-Oxoglutarate + H+ + Lipoamide <-> CO2 + S Succinyldihydrolipoamide  (cytosol)

Genes: WP_084097958.1, WP_084097827.1

Subsystem: TCA cycle